Organism: Physcomitrium patens
Source: MapMan bin assignment (MapMan store resource 542)

Genes assigned to this bin (4):
pp3c17_22810v3.1, pp3c18_4480v3.1, pp3c19_13030v3.1, pp3c2_9380v3.1

MapMan bin: Amino acid metabolism > shikimate group amino acid biosynthesis > phenylalanine and tyrosine > arogenate dehydratase (ADT)
Identifier: 4.5.2.4
Parent bin: Amino acid metabolism > shikimate group amino acid biosynthesis > phenylalanine and tyrosine
